Organism: Aquipseudomonas alcaligenes NBRC 14159. Proteins placed by automatic annotation (unreviewed entries).

Sub-pathway: L-leucine from 3-methyl-2-oxobutanoate
Step 1 of 4: 2-isopropylmalate synthase (EC 2.3.3.13). Genes: leuA (PA6_010_00570, U2ZL80)
  3-methyl-2-oxobutanoate + acetyl-CoA + H2O = (2S)-2-isopropylmalate + CoA + H(+) [RHEA:21524]
Step 2 of 4: 3-isopropylmalate dehydratase (EC 4.2.1.33). Genes: leuC (PA6_027_01020, U2Z7D9), leuD (PA6_027_01030, U2ZRF2)
  (2R,3S)-3-isopropylmalate = (2S)-2-isopropylmalate [RHEA:32287]
Step 3 of 4: 3-isopropylmalate dehydrogenase (EC 1.1.1.85). Genes: leuB (PA6_027_01040, U3BA05)
  (2R,3S)-3-isopropylmalate + NAD(+) = 4-methyl-2-oxopentanoate + CO2 + NADH [RHEA:32271]
Step 4 of 4: branched-chain-amino-acid transaminase (EC 2.6.1.42). Genes: ilvE (PA6_041_00140, U2ZA30)
  L-isoleucine + 2-oxoglutarate = (S)-3-methyl-2-oxopentanoate + L-glutamate [RHEA:24801]
  L-valine + 2-oxoglutarate = 3-methyl-2-oxobutanoate + L-glutamate [RHEA:24813]
  L-leucine + 2-oxoglutarate = 4-methyl-2-oxopentanoate + L-glutamate [RHEA:18321]

Pathway: L-leucine biosynthesis (amino-acid biosynthesis) in Aquipseudomonas alcaligenes NBRC 14159.
